Intracellular Signalling Through Prostacyclin Receptor and Prostacyclin (SMP0107998, PW109039)

Organism: Bos taurus
Category: Metabolite Pathway / Signaling
Propagated by homology from PW000452

Reactions:
1. Myosin light chain kinase, smooth muscle (MYLK) => Phosphate + Myosin light chain kinase, smooth muscle (MYLK); catalysed by cAMP-dependent protein kinase catalytic subunit beta (PRKACB); EC 2.7.11.11; in Cytosol
2. Myosin light chain 3 (MYL3) => Phosphate + Myosin light chain 3 (MYL3); catalysed by Myosin light chain kinase, smooth muscle (MYLK); EC 2.7.11.18; in Cytosol
3. Transport: Prostaglandin I2 [Extracellular Space] => Prostaglandin I2 [Cytosol]; transporter: Prostacyclin receptor (PTGIR)
4. Guanosine triphosphate + Prostacyclin receptor (PTGIR) => Guanosine diphosphate + Unknown + Prostacyclin receptor (PTGIR) + Guanine nucleotide-binding protein gamma-beta (GNB1, GNGT1); catalysed by Guanine nucleotide-binding protein alpha-beta-gamma (GNAS, GNB1, GNGT1); in Cell Membrane
5. Unknown => Unknown (the change is not specified); in Cell Membrane
6. Adenosine triphosphate => Pyrophosphate + cAMP; EC 4.6.1.1; in Cytosol
7. cAMP => cAMP-dependent protein kinase catalytic subunit beta (PRKACB) + cAMP; catalysed by cAMP-dependent protein kinase catalytic subunit beta (PRKACB); EC 2.7.11.11; in Cytosol

Linked pathways:
Platelet Aggregation via cAMP; Muscle/Heart Contraction via Myosin light chain 3; Vasodilation via Myosin light chain kinase, smooth muscle

Proteins:
Prostacyclin receptor (PTGIR, P79393); Myosin light chain kinase, smooth muscle (MYLK, Q28824); Myosin light chain 3 (MYL3, P85100); Guanine nucleotide-binding protein G(s) subunit alpha isoforms short (GNAS, Q3SZE7); Guanine nucleotide-binding protein G(I)/G(S)/G(T) subunit beta-1 (GNB1, Q3MHF1); cAMP-dependent protein kinase catalytic subunit beta (PRKACB, P24256); Guanine nucleotide-binding protein G(T) subunit gamma-T1 (GNGT1, P02698)

Metabolites:
Adenosine triphosphate; Guanosine diphosphate; Guanosine triphosphate; Phosphate; Prostaglandin I2; Pyrophosphate; cAMP

Description:
Cyclooxygenase is the major producer of prostacyclin. Prostacyclin binding to its receptor increases vasodilation and decreases platelet aggregation. The receptor is a G-protein coupled receptor, upon its binding it activates G proteins causing the activation of adenylyl cyclase and production of cAMP messenger molecules. cAMP activates PKA (protein kinase A) which phosphorylates downstream effectors that lead to a specific cellular response.In vasodilation, the PKA activity causes phosphorylation of MLCK, decreasing its activity, resulting in dephosphorylation of MLC of myosin. This leads to smooth muscle relaxation resulting in vasodilation.

References:
PMID 8557110, PMID 3080331, PMID 3081893, PMID 3015900, PMID 3023347, PMID 2002051, PMID 9521123, PMID 1284247, PMID 1534225, PMID 9405419